One subsystem of EMBL GEMs Marivita hallyeonensis DSM 29431, a genome-scale metabolic model of Marivita hallyeonensis DSM 29431: 5 reactions and 3 genes.
The model file names no subsystems; reactions are grouped by the subsystem or pathway that their identifiers have in BiGG, VMH, KEGG or MetaCyc, so a group may be only a fragment of its pathway.

- O2 + 3-4-Dihydroxyphenylacetate => H+ + 2-Hydroxy-5-carboxymethylmuconate-Semialdehyde in the cytosol. 3 4 dihydroxyphenylacetate 2 3 dioxygenase (EC 1.13.11.15), no gene assigned.
- H2O + NAD+ + 2-Hydroxy-5-carboxymethylmuconate-Semialdehyde => 2 H+ + NADH + 5-Carboxymethyl-2-hydroxymuconate in the cytosol. 4 carboxy 2 hydroxymuconate 6 semialdehyde dehydrogenase (EC 1.2.1.60), encoded by WP_072775731.1.
- H+ + 5-Carboxy-2-oxohept-3-enedioate => CO2 + 2-Hydroxyhepta-2-4-dienedioate in the cytosol. 5 carboxy 2 oxohept 3 enedioate decarboxylation, encoded by WP_072777503.1.
- H2O + 2-Hydroxyhepta-2-4-dienedioate => 4-Hydroxy-2-ketopimelate in the cytosol. 2hh24dd hydratase, no gene assigned.
- 4-Hydroxy-2-ketopimelate => Pyruvate + Succinic semialdehyde in the cytosol. 4h2kpi Lyase (EC 4.1.2.52), encoded by WP_072779733.1.

Subsystem: 4 hydroxyphenylacetate catabolism